UMP biosynthesis via de novo pathway in Halopseudomonas litoralis

Class: Pyrimidine metabolism. Proteins placed by automatic annotation (unreviewed entries).

Sub-pathway: (S)-dihydroorotate from bicarbonate
Step 1 of 3: carbamoyl-phosphate synthase (glutamine-hydrolyzing) (EC 6.3.5.5); glutaminase (EC 3.5.1.2). Genes: carA (SAMN05216198_0041, A0A1H1L254)
  hydrogencarbonate + L-glutamine + 2 ATP + H2O = carbamoyl phosphate + L-glutamate + 2 ADP + phosphate + 2 H(+) [RHEA:18633]
  L-glutamine + H2O = L-glutamate + NH4(+) [RHEA:15889]
Step 1 of 3: carbamoyl-phosphate synthase (glutamine-hydrolyzing) (EC 6.3.5.5); carbamoyl-phosphate synthase (ammonia) (EC 6.3.4.16). Genes: carB (SAMN05216198_0042, A0A1H1L2V9)
  hydrogencarbonate + L-glutamine + 2 ATP + H2O = carbamoyl phosphate + L-glutamate + 2 ADP + phosphate + 2 H(+) [RHEA:18633]
  hydrogencarbonate + NH4(+) + 2 ATP = carbamoyl phosphate + 2 ADP + phosphate + 2 H(+) [RHEA:18029]
Step 2 of 3: aspartate carbamoyltransferase (EC 2.1.3.2). Genes: pyrB (SAMN05216198_3645, A0A1H1XJZ3)
  carbamoyl phosphate + L-aspartate = N-carbamoyl-L-aspartate + phosphate + H(+) [RHEA:20013]
Step 3 of 3: dihydroorotase (EC 3.5.2.3). Genes: pyrC (SAMN05216198_1059, A0A1H1P0H8)
  (S)-dihydroorotate + H2O = N-carbamoyl-L-aspartate + H(+) [RHEA:24296]

Sub-pathway: orotate from (S)-dihydroorotate (quinone route)
Step 1 of 1: dihydroorotate dehydrogenase (quinone) (EC 1.3.5.2). Genes: pyrD (SAMN05216198_1161, A0A1H1PDD4)
  (S)-dihydroorotate + a quinone = orotate + a quinol [RHEA:30187]

Sub-pathway: UMP from orotate
Step 1 of 2: orotate phosphoribosyltransferase (EC 2.4.2.10). Genes: pyrE (SAMN05216198_3287, A0A1H1WIH7)
  orotidine 5'-phosphate + diphosphate = orotate + 5-phospho-alpha-D-ribose 1-diphosphate [RHEA:10380]
Step 2 of 2: orotidine-5'-phosphate decarboxylase (EC 4.1.1.23). Genes: pyrF (SAMN05216198_2113, A0A1H1SSW3)
  orotidine 5'-phosphate + H(+) = UMP + CO2 [RHEA:11596]
